Fat digestion and absorption - Nomascus leucogenys (northern white-cheeked gibbon)
KEGG pathway nle04975
Organism: Nomascus leucogenys (northern white-cheeked gibbon) (Eukaryotes > Animals > Mammals > Primates)
The steps and any description are KEGG's general ones. This genome's genes are matched to them by orthology.
Class: Organismal Systems > Digestive system

Interactions and regulation (reference wiring, genes placed by orthology):
  FABP2 binds Fatty acid.
  FABP1 binds Fatty acid.

Genes:
  ACAT2 (100584626): acetyl-CoA acetyltransferase, cytosolic isoform X1 [K00626; EC 2.3.1.9]
  ACAT1 (100597123): acetyl-CoA acetyltransferase, mitochondrial [K00626; EC 2.3.1.9]
  PLA2G1B (100583584): phospholipase A2 [K01047; EC 3.1.1.4]
  PLA2G3 (100585880): group 3 secretory phospholipase A2 [K01047; EC 3.1.1.4]
  PLA2G12A (100591114): group XIIA secretory phospholipase A2 [K01047; EC 3.1.1.4]
  PLA2G2E (100595315): group IIE secretory phospholipase A2 [K01047; EC 3.1.1.4]
  PLA2G2A (100595649): phospholipase A2, membrane associated [K01047; EC 3.1.1.4]
  PLA2G5 (100596670): calcium-dependent phospholipase A2 isoform X2 [K01047; EC 3.1.1.4]
  PLA2G2D (100597118): group IID secretory phospholipase A2 [K01047; EC 3.1.1.4]
  PLA2G2F (100597459): group IIF secretory phospholipase A2 [K01047; EC 3.1.1.4]
  PLA2G12B (100599603): group XIIB secretory phospholipase A2-like protein isoform X1 [K01047; EC 3.1.1.4]
  PLA2G2C (100601293): LOW QUALITY PROTEIN: putative inactive group IIC secretory phospholipase A2 [K01047; EC 3.1.1.4]
  PLA2G10 (101179281): group 10 secretory phospholipase A2 [K01047; EC 3.1.1.4]
  115831166: group 10 secretory phospholipase A2-like [K01047; EC 3.1.1.4]
  100580386: phospholipid phosphatase 2-like [K01080; EC 3.1.3.4, 3.1.3.113, 3.1.3.114, 3.1.3.115]
  PLPP3 (100581368): phospholipid phosphatase 3 [K01080; EC 3.1.3.4, 3.1.3.113, 3.1.3.114, 3.1.3.115]
  PLPP1 (100606664): phospholipid phosphatase 1 isoform X2 [K01080; EC 3.1.3.4, 3.1.3.113, 3.1.3.114, 3.1.3.115]
  PLPP2 (115830389): phospholipid phosphatase 2 [K01080; EC 3.1.3.4, 3.1.3.113, 3.1.3.114, 3.1.3.115]
  115834360: phospholipid phosphatase 2-like [K01080; EC 3.1.3.4, 3.1.3.113, 3.1.3.114, 3.1.3.115]
  115835047: phospholipid phosphatase 2-like [K01080; EC 3.1.3.4, 3.1.3.113, 3.1.3.114, 3.1.3.115]
  ABCA1 (100606619): phospholipid-transporting ATPase ABCA1 isoform X1 [K05641]
  ABCG5 (100601255): ATP-binding cassette sub-family G member 5 [K05683]
  ABCG8 (100601594): ATP-binding cassette sub-family G member 8 [K05684]
  CD36 (100597566): platelet glycoprotein 4 [K06259]
  SLC27A4 (100599812): long-chain fatty acid transport protein 4 isoform X1 [K08745; EC 6.2.1.-]
  SLC27A1 (100601327): long-chain fatty acid transport protein 1 isoform X1 [K08745; EC 6.2.1.-]
  FABP1 (100588400): fatty acid-binding protein, liver [K08750]
  FABP2 (100581617): fatty acid-binding protein 2, intestinal [K08751]
  APOA1 (100599388): apolipoprotein A-I isoform X1 [K08757]
  APOA4 (100598709): apolipoprotein A-IV [K08760]
  DGAT1 (100590733): diacylglycerol O-acyltransferase 1 isoform X1 [K11155; EC 2.3.1.20, 2.3.1.75, 2.3.1.76]
  DGAT2 (100596453): diacylglycerol O-acyltransferase 2 [K11160; EC 2.3.1.20, 2.3.1.75]
  CEL (100607639): bile salt-activated lipase [K12298; EC 3.1.1.3, 3.1.1.13]
  AGPAT2 (100588358): 1-acyl-sn-glycerol-3-phosphate acyltransferase beta [K13509; EC 2.3.1.51]
  AGPAT1 (100600403): 1-acyl-sn-glycerol-3-phosphate acyltransferase alpha [K13509; EC 2.3.1.51]
  100602794: scavenger receptor class B member 1 isoform X5 [K13885]
  100581408: pancreatic triacylglycerol lipase [K14073; EC 3.1.1.3]
  100582085: inactive pancreatic lipase-related protein 1 isoform X1 [K14074; EC 3.1.1.3]
  100581750: pancreatic lipase-related protein 2 [K14075; EC 3.1.1.3]
  LIPF (100606710): gastric triacylglycerol lipase [K14452; EC 3.1.1.3]
  GOT2 (100590519): aspartate aminotransferase, mitochondrial [K14455; EC 2.6.1.1]
  MOGAT3 (100596253): 2-acylglycerol O-acyltransferase 3 [K14456; EC 2.3.1.20, 2.3.1.22]
  MOGAT2 (100590333): 2-acylglycerol O-acyltransferase 2 [K14457; EC 2.3.1.22]
  CLPS (100593647): colipase [K14460]
  NPC1L1 (100590536): NPC1-like intracellular cholesterol transporter 1 isoform X1 [K14461]
  APOB (100581061): apolipoprotein B-100 [K14462]
  MTTP (100588559): microsomal triglyceride transfer protein large subunit [K14463]
